Nucleotide Metabolism in Syntrophomonas zehnderi OL 4
Subsystem of EMBL GEMs Syntrophomonas zehnderi OL 4, a genome-scale metabolic model of Syntrophomonas zehnderi OL 4. It holds 4 reactions and 4 genes.
The model file names no subsystems; reactions are grouped by the subsystem or pathway that their identifiers have in BiGG, VMH, KEGG or MetaCyc, so a group may be only a fragment of its pathway.

reaction | equation | compartment | EC | gene rule | PMID
ADK2: Adenylate kinase (Inorganic triphosphate) | AMP + Inorganic triphosphate ⇌ ADP + Diphosphate | cytosol | 2.7.4.3 | WP_046495005.1 | -
CMPDAi: CMP deaminase | CMP + H+ + H2O → Ammonium + UMP | cytosol | 3.5.4.12 | WP_046494898.1 | -
CTPS1: CTP synthase  NH3 | ATP + Ammonium + UTP → ADP + CTP + 2 H+ + Phosphate | cytosol | 6.3.4.2 | WP_046494858.1 | -
MCSNAH: 5-Methylcytosine aminohydrolase | H+ + H2O + 5-Methylcytosine ⇌ Ammonium + Thymine | cytosol | 3.5.4.1 | WP_076982603.1 | -